Organism: Phenylobacterium deserti. Proteins placed by automatic annotation (unreviewed entries).

Member: glycerol-3-phosphate dehydrogenase [NAD(P)(+)] (EC 1.1.1.94); glycerol-3-phosphate dehydrogenase (NAD(+)) (EC 1.1.1.8). Genes: gpsA (DJ018_04245, A0A328AQ89)
  sn-glycerol 3-phosphate + NAD(+) = dihydroxyacetone phosphate + NADH + H(+) [RHEA:11092]
  sn-glycerol 3-phosphate + NADP(+) = dihydroxyacetone phosphate + NADPH + H(+) [RHEA:11096]

Pathway: glycerophospholipid metabolism (membrane lipid metabolism) in Phenylobacterium deserti.
